Organism: Homo sapiens
Evidence: text mining, prediction, high-throughput screens or automatic expansion of pathway diagrams; not curated as such by hand

Text-mined or predicted regulation:
1. Transcription factors without a cited paper, each regulates transcription of [this gene product]: CEBPA, CTCF, FOXA1, PRDM14 [PAZAR, DoRothEA confidence D]; CTBP2, SUZ12, TCF12 [ENCODE-proximal]; PCGF2, SMAD4 [ReMap, DoRothEA confidence D]

Intercellular roles and location: ecm, intracellular, secreted

Target: SFTA3
Identifier: P0C7M3
Protein name: Surfactant-associated protein 3